# RNA polymerase - Cutibacterium equinum
KEGG pathway cequ03020
Organism: Cutibacterium equinum (Prokaryotes > Bacteria > Actinomycetota > Cutibacterium)
Genes are placed on KEGG's reference pathway by orthology. The organism may not use every step.
Class: Genetic Information Processing > Transcription

[Genes]
- rpoB (O6R08_08600): DNA-directed RNA polymerase subunit beta [K03043; EC 2.7.7.6]
- O6R08_08595: DNA-directed RNA polymerase subunit beta' [K03046; EC 2.7.7.6]
- O6R08_08255: DNA-directed RNA polymerase subunit alpha [K03040; EC 2.7.7.6]
- rpoZ (O6R08_05340): DNA-directed RNA polymerase subunit omega [K03060; EC 2.7.7.6]
